Betaine biosynthesis via choline pathway in Limimaricola soesokkakensis

Class: Amine and polyamine biosynthesis. Proteins placed by automatic annotation (unreviewed entries).

Sub-pathway: betaine aldehyde from choline (cytochrome c reductase route)
Step 1 of 1: choline dehydrogenase (EC 1.1.99.1). Genes: CLV79_103266 (A0A1X6Y9E6)
  choline + A = betaine aldehyde + AH2 [RHEA:17433]

Sub-pathway: betaine from betaine aldehyde
Step 1 of 1: betaine-aldehyde dehydrogenase (EC 1.2.1.8). Genes: betB (CLV79_103267, A0A1X6Y8X9)
  betaine aldehyde + NAD(+) + H2O = glycine betaine + NADH + 2 H(+) [RHEA:15305]

Not placed at a step:
Other members. Genes: betI (CLV79_103269, A0A1X6Y9S1)
